Organism: Enemella dayhoffiae. Proteins placed by automatic annotation (unreviewed entries).

Sub-pathway: 2-oxobutanoate from L-threonine
Step 1 of 1: threonine ammonia-lyase (EC 4.3.1.19). Genes: ilvA (CGZ93_16515, A0A255GQT7)
  L-threonine = 2-oxobutanoate + NH4(+) [RHEA:22108]

Sub-pathway: 2-oxobutanoate from pyruvate
Step 1 of 3: (R)-citramalate synthase (EC 2.3.3.21). Genes: CGZ93_09190 (A0A255H3M4)
  pyruvate + acetyl-CoA + H2O = (3R)-citramalate + CoA + H(+) [RHEA:19045]

Sub-pathway: L-isoleucine from 2-oxobutanoate
Step 1 of 4: acetolactate synthase (EC 2.2.1.6). Genes: CGZ93_09225 (A0A255H2Q2), CGZ93_09220 (A0A255H3D4)
  2 pyruvate + H(+) = (2S)-2-acetolactate + CO2 [RHEA:25249]
Step 2 of 4: ketol-acid reductoisomerase (NADP(+)) (EC 1.1.1.86); ketol-acid reductoisomerase [NAD(P)(+)] (EC 1.1.1.383). Genes: ilvC (CGZ93_09215, A0A255H381)
  (2R)-2,3-dihydroxy-3-methylbutanoate + NADP(+) = (2S)-2-acetolactate + NADPH + H(+) [RHEA:22068]
  (2R,3R)-2,3-dihydroxy-3-methylpentanoate + NADP(+) = (S)-2-ethyl-2-hydroxy-3-oxobutanoate + NADPH + H(+) [RHEA:13493]
Step 3 of 4: dihydroxy-acid dehydratase (EC 4.2.1.9). Genes: ilvD (CGZ93_09235, A0A255H371)
  (2R,3R)-2,3-dihydroxy-3-methylpentanoate = (S)-3-methyl-2-oxopentanoate + H2O [RHEA:27694]
  (2R)-2,3-dihydroxy-3-methylbutanoate = 3-methyl-2-oxobutanoate + H2O [RHEA:24809]
Step 4 of 4: branched-chain-amino-acid transaminase (EC 2.6.1.42). Genes: CGZ93_09195 (A0A255H4I2)
  L-isoleucine + 2-oxoglutarate = (S)-3-methyl-2-oxopentanoate + L-glutamate [RHEA:24801]
  L-valine + 2-oxoglutarate = 3-methyl-2-oxobutanoate + L-glutamate [RHEA:24813]
  L-leucine + 2-oxoglutarate = 4-methyl-2-oxopentanoate + L-glutamate [RHEA:18321]

Pathway: L-isoleucine biosynthesis (amino-acid biosynthesis) in Enemella dayhoffiae.
